# Nonribosomal peptide structures - Porphyrobacter sp. LM 6
KEGG pathway porl01054
Organism: Porphyrobacter sp. LM 6 (Prokaryotes > Bacteria > Alphaproteobacteria > Porphyrobacter)
Derived from the reference map by orthology, which does not show that the pathway is active here.
Class: Metabolism > Metabolism of terpenoids and polyketides

[Genes]
* BG023_111389: aspartate racemase [K01779; EC 5.1.1.13]
